A KEGG organism pathway
Organism: Parafrankia sp. EAN1pec (Prokaryotes > Bacteria > Actinomycetota > Parafrankia)
Genes are placed on KEGG's reference pathway by orthology. The organism may not use every step.

## Reaction sequence 1 (genes listed for only part of it)
1) L-Tyrosine <=> 3-(4-Hydroxyphenyl)pyruvate. L-Tyrosine + 2-Oxoglutarate <=> 3-(4-Hydroxyphenyl)pyruvate + L-Glutamate (R00734, EC 2.6.1.1, 2.6.1.9). Catalysed by aspartate aminotransferase: Franean1_6064; histidinol-phosphate aminotransferase: Franean1_1917.
2) 3-(4-Hydroxyphenyl)pyruvate => Homogentisate. 3-(4-Hydroxyphenyl)pyruvate + Oxygen <=> Homogentisate + CO2 (R02521, EC 1.13.11.27). Catalysed by 4-hydroxyphenylpyruvate dioxygenase: Franean1_3786.
3) Homogentisate => 4-Maleylacetoacetate. Homogentisate + Oxygen <=> 4-Maleylacetoacetate (R02519, EC 1.13.11.5). Catalysed by homogentisate 1,2-dioxygenase: Franean1_3787.
4) 4-Maleylacetoacetate => 4-Fumarylacetoacetate. Reaction R03181. No gene is listed for this step.
5) 4-Fumarylacetoacetate => Acetoacetate + Fumarate. Acetoacetate + Fumarate <=> 4-Fumarylacetoacetate + H2O (R01364, EC 3.7.1.2). Catalysed by fumarylacetoacetase: Franean1_3789.

## Further reactions
L-Tyrosine => 3,4-Dihydroxy-L-phenylalanine. L-Tyrosine + Oxygen <=> 3,4-Dihydroxy-L-phenylalanine + H2O (R00731, EC 1.14.18.1). Catalysed by tyrosinase: Franean1_0747.
5,6-Dihydroxyindole => Indole-5,6-quinone. 2 5,6-Dihydroxyindole + Oxygen <=> 2 Indole-5,6-quinone + 2 H2O (R04884, EC 1.14.18.1). Catalysed by tyrosinase: Franean1_0747.
Tyramine => 4-Hydroxyphenylacetaldehyde. Tyramine + H2O + Oxygen <=> 4-Hydroxyphenylacetaldehyde + Ammonia + Hydrogen peroxide (R02382, EC 1.4.3.21). Catalysed by primary-amine oxidase: Franean1_7247.
Maleylpyruvate <=> 3-Fumarylpyruvate (R03868, EC 5.2.1.4). Catalysed by maleylpyruvate isomerase: Franean1_0024.
L-Tyrosine => Dopaquinone. 3,4-Dihydroxy-L-phenylalanine + L-Tyrosine + Oxygen <=> Dopaquinone + 3,4-Dihydroxy-L-phenylalanine + H2O (R02078, EC 1.14.18.1). Catalysed by tyrosinase: Franean1_0747.
2,4-Dihydroxyhept-2-enedioate => Succinate semialdehyde. Succinate semialdehyde + Pyruvate <=> 2,4-Dihydroxyhept-2-enedioate (R01647, EC 4.1.2.52). Catalysed by 4-hydroxy-2-oxoheptanedioate aldolase: Franean1_3136.
Succinate semialdehyde => Succinate. Succinate semialdehyde + NAD+ + H2O <=> Succinate + NADH + H+ (R00713, EC 1.2.1.16). Catalysed by succinate-semialdehyde dehydrogenase / glutarate-semialdehyde dehydrogenase: Franean1_3843.
Succinate semialdehyde => Succinate. Succinate semialdehyde + NADP+ + H2O <=> Succinate + NADPH + H+ (R00714, EC 1.2.1.16, 1.2.1.79). Catalysed by succinate-semialdehyde dehydrogenase / glutarate-semialdehyde dehydrogenase: Franean1_3843.
Dopamine => 3,4-Dihydroxyphenylacetaldehyde. Dopamine + H2O + Oxygen <=> 3,4-Dihydroxyphenylacetaldehyde + Ammonia + Hydrogen peroxide (R04300, EC 1.4.3.21). Catalysed by primary-amine oxidase: Franean1_7247.
3,4-Dihydroxyphenylethyleneglycol <=> 3,4-Dihydroxymandelaldehyde. 3,4-Dihydroxyphenylethyleneglycol + NAD+ <=> 3,4-Dihydroxymandelaldehyde + NADH + H+ (R04880, EC 1.1.1.1). Catalysed by S-(hydroxymethyl)glutathione dehydrogenase / alcohol dehydrogenase: Franean1_6841; alcohol dehydrogenase, propanol-preferring: Franean1_6571.

This pathway is Tyrosine metabolism - Parafrankia sp. EAN1pec.
KEGG pathway fre00350
Class: Metabolism > Amino acid metabolism
